# Pantothenate and CoA biosynthesis - Butyricimonas virosa
KEGG pathway bvir00770
Organism: Butyricimonas virosa (Prokaryotes > Bacteria > Bacteroidota > Butyricimonas)
Genes are placed on KEGG's reference pathway by orthology. The organism may not use every step.
Class: Metabolism > Metabolism of cofactors and vitamins

[Coenzyme A biosynthesis, pantothenate => CoA (module M00120, complete in this genome)]
(1) Pantothenate => D-4'-Phosphopantothenate. ATP + Pantothenate <=> ADP + D-4'-Phosphopantothenate (R03018, EC 2.7.1.33). Catalysed by type III pantothenate kinase: I6J59_00105.
(2) D-4'-Phosphopantothenate => (R)-4'-Phosphopantothenoyl-L-cysteine. CTP + D-4'-Phosphopantothenate + L-Cysteine <=> CMP + Diphosphate + (R)-4'-Phosphopantothenoyl-L-cysteine (R04231, EC 6.3.2.5). Catalysed by phosphopantothenoylcysteine decarboxylase / phosphopantothenate---cysteine ligase: coaBC (I6J59_16965).
(3) (R)-4'-Phosphopantothenoyl-L-cysteine => Pantetheine 4'-phosphate. (R)-4'-Phosphopantothenoyl-L-cysteine <=> Pantetheine 4'-phosphate + CO2 (R03269, EC 4.1.1.36). Catalysed by phosphopantothenoylcysteine decarboxylase / phosphopantothenate---cysteine ligase: coaBC.
(4) Pantetheine 4'-phosphate <=> Dephospho-CoA. ATP + Pantetheine 4'-phosphate <=> Diphosphate + Dephospho-CoA (R03035, EC 2.7.7.3). Catalysed by pantetheine-phosphate adenylyltransferase: coaD (I6J59_14815).
(5) Dephospho-CoA => CoA. ATP + Dephospho-CoA <=> ADP + CoA (R00130, EC 2.7.1.24). Catalysed by dephospho-CoA kinase: I6J59_07200.

[Pantothenate biosynthesis, valine/L-aspartate => pantothenate (module M00119, partly present)]
(1) L-Valine <=> 3-Methyl-2-oxobutanoic acid. L-Valine + 2-Oxoglutarate <=> 3-Methyl-2-oxobutanoic acid + L-Glutamate (R01214, EC 2.6.1.42). Catalysed by branched-chain amino acid aminotransferase: I6J59_12190.
(2) 3-Methyl-2-oxobutanoic acid => 2-Dehydropantoate. 5,10-Methylenetetrahydrofolate + 3-Methyl-2-oxobutanoic acid + H2O <=> Tetrahydrofolate + 2-Dehydropantoate (R01226, EC 2.1.2.11). Catalysed by 3-methyl-2-oxobutanoate hydroxymethyltransferase: panB (I6J59_14695).
(3) 2-Dehydropantoate <=> (R)-Pantoate. Reaction R02472. No gene is listed for this step.
(4) New starting compound: L-Aspartate => beta-Alanine. L-Aspartate <=> beta-Alanine + CO2 (R00489, EC 4.1.1.11). Catalysed by aspartate 1-decarboxylase: I6J59_03060.
(5) (R)-Pantoate + beta-Alanine => Pantothenate. ATP + (R)-Pantoate + beta-Alanine <=> AMP + Diphosphate + Pantothenate (R02473, EC 6.3.2.1). Catalysed by pantoate--beta-alanine ligase: I6J59_03065.

[Further reactions]
* 3-Aminopropanal => beta-Alanine. 3-Aminopropanal + NAD+ + H2O <=> beta-Alanine + NADH + H+ (R00904, EC 1.2.1.3). Catalysed by aldehyde dehydrogenase (NAD+): I6J59_14490.
* CoA + Apo-[acyl-carrier protein] => Acyl-carrier protein + Adenosine 3',5'-bisphosphate. CoA + Apo-[acyl-carrier protein] <=> Adenosine 3',5'-bisphosphate + Acyl-carrier protein (R01625, EC 2.7.8.-). Catalysed by 4'-phosphopantetheinyl transferase: I6J59_04820.
* Acyl-carrier protein => Pantetheine 4'-phosphate + Apo-[acyl-carrier protein]. Acyl-carrier protein + H2O <=> Pantetheine 4'-phosphate + Apo-[acyl-carrier protein] (R01623, EC 3.1.4.14). Catalysed by acyl carrier protein phosphodiesterase: I6J59_14085.
* Pantetheine => Pantetheine 4'-phosphate. ATP + Pantetheine <=> ADP + Pantetheine 4'-phosphate (R02971, EC 2.7.1.33). Catalysed by type III pantothenate kinase: I6J59_00105.
* N-((R)-Pantothenoyl)-L-cysteine => (R)-4'-Phosphopantothenoyl-L-cysteine. ATP + N-((R)-Pantothenoyl)-L-cysteine <=> ADP + (R)-4'-Phosphopantothenoyl-L-cysteine (R04391, EC 2.7.1.33). Catalysed by type III pantothenate kinase: I6J59_00105.

[Modules complete in this genome]
* Coenzyme A biosynthesis, pantothenate => CoA (M00120)
